# Phenylalanine, tyrosine and tryptophan biosynthesis - Niabella insulamsoli
KEGG pathway nij00400
Organism: Niabella insulamsoli (Prokaryotes > Bacteria > Bacteroidota > Niabella)
Genes are placed on KEGG's reference pathway by orthology. The organism may not use every step.
Only part of this genome's gene assignments is listed here.
Class: Metabolism > Amino acid metabolism

## Reactions
* 2-Dehydro-3-deoxy-D-arabino-heptonate 7-phosphate => 3-Dehydroquinate. 2-Dehydro-3-deoxy-D-arabino-heptonate 7-phosphate <=> 3-Dehydroquinate + Orthophosphate (R03083, EC 4.2.3.4). Catalysed by 3-dehydroquinate synthase: aroB (ABDK00_007050).
* 3-Dehydroquinate <=> 3-Dehydroshikimate. 3-Dehydroquinate <=> 3-Dehydroshikimate + H2O (R03084, EC 4.2.1.10). Catalysed by 3-dehydroquinate dehydratase II: aroQ (ABDK00_009840).
* Shikimate 3-phosphate <=> 5-O-(1-Carboxyvinyl)-3-phosphoshikimate. Phosphoenolpyruvate + Shikimate 3-phosphate <=> Orthophosphate + 5-O-(1-Carboxyvinyl)-3-phosphoshikimate (R03460, EC 2.5.1.19). Catalysed by 3-phosphoshikimate 1-carboxyvinyltransferase: aroA (ABDK00_007055).
* Indoleglycerol phosphate <=> L-Tryptophan. L-Serine + Indoleglycerol phosphate <=> L-Tryptophan + D-Glyceraldehyde 3-phosphate + H2O (R02722, EC 4.2.1.20). Catalysed by tryptophan synthase alpha chain: trpA (ABDK00_003860).
* Phenylpyruvate <=> L-Phenylalanine. L-Phenylalanine + 2-Oxoglutarate <=> Phenylpyruvate + L-Glutamate (R00694, EC 2.6.1.9). Catalysed by histidinol-phosphate aminotransferase: hisC (ABDK00_007255).
* 3-(4-Hydroxyphenyl)pyruvate <=> L-Tyrosine. L-Tyrosine + 2-Oxoglutarate <=> 3-(4-Hydroxyphenyl)pyruvate + L-Glutamate (R00734, EC 2.6.1.9). Catalysed by histidinol-phosphate aminotransferase: hisC.
* Indoleglycerol phosphate <=> Indole. Indoleglycerol phosphate <=> Indole + D-Glyceraldehyde 3-phosphate (R02340, EC 4.2.1.20). Catalysed by tryptophan synthase alpha chain: trpA.
* Indole => L-Tryptophan. L-Serine + Indole <=> L-Tryptophan + H2O (R00674, EC 4.2.1.20). Catalysed by tryptophan synthase alpha chain: trpA.

## Modules complete in this genome
* Tryptophan biosynthesis, chorismate => tryptophan (M00023)
